Organism: Eragrostis curvula
Source: MapMan bin assignment (PLAZA 5.0)

SOS3-SOS2 (10):
EJB05_17250 EJB05_16045 EJB05_24163 EJB05_24162 EJB05_41488 EJB05_41504 EJB05_36680 EJB05_24174 EJB05_49339 EJB05_22826

Sodium:proton antiporter (1):
EJB05_00026

Pyridoxal kinase (2):
EJB05_54243, EJB05_00572

Regulatory factor (1):
EJB05_35866

MapMan bin: External stimuli response > salinity > SOS (Salt Overly Sensitive) signalling pathway
Identifier: 26.6.1
Parent bin: External stimuli response > salinity
Child terms with annotated genes: External stimuli response > salinity > SOS (Salt Overly Sensitive) signalling pathway > SOS3-SOS2 signalling (10); External stimuli response > salinity > SOS (Salt Overly Sensitive) signalling pathway > sodium:proton antiporter (SOS1) (1); External stimuli response > salinity > SOS (Salt Overly Sensitive) signalling pathway > pyridoxal kinase (SOS4/SNO1) (2); External stimuli response > salinity > SOS (Salt Overly Sensitive) signalling pathway > regulatory factor (SOS5) (1)
